# Vesicle trafficking > post-Golgi trafficking > target membrane fusion > membrane fusion complexes > Qb-type SNARE components > membrin-group component

Organism: Magnolia biondii
Source: MapMan bin assignment (PLAZA 5.0)

Genes assigned to this bin (2):
- MBI17_g12494_MAGBIO
- MBI05_g12099_MAGBIO

Identifier: 22.3.5.1.2.2
Parent bin: Vesicle trafficking > post-Golgi trafficking > target membrane fusion > membrane fusion complexes > Qb-type SNARE components
